RALFL32
Organism: Arabidopsis thaliana
Protein name: Protein RALF-like 32

Receptors in cell-cell communication lists:
- AGP12 (Arabinogalactan protein 12): listed by PlantPhoneDB; from STRING
- AGP16 (Arabinogalactan protein 16): listed by PlantPhoneDB; from STRING
- AGP20 (Arabinogalactan protein 20): listed by PlantPhoneDB; from STRING
- AGP21 (Arabinogalactan protein 21): listed by PlantPhoneDB; from STRING
- AGP24 (Arabinogalactan protein 24): listed by PlantPhoneDB; from STRING
- AGP41 (Arabinogalactan protein 41): listed by PlantPhoneDB; from STRING
- RTFL12: listed by PlantPhoneDB; from STRING
- RTFL16: listed by PlantPhoneDB; from STRING
- RTFL21: listed by PlantPhoneDB; from STRING
- RTFL3: listed by PlantPhoneDB; from STRING